Organism: Granulicella mallensis MP5ACTX8. Proteins placed by automatic annotation (unreviewed entries).

Sub-pathway: UDP from UMP (UMPK route)
Step 1 of 1: UMP kinase (EC 2.7.4.22). Genes: pyrH (AciX8_4557, G8NVS5)
  UMP + ATP = UDP + ADP [RHEA:24400]

Sub-pathway: CTP from UDP
Step 2 of 2: CTP synthase (glutamine hydrolyzing) (EC 6.3.4.2). Genes: pyrG (AciX8_4324, G8NT85)
  UTP + L-glutamine + ATP + H2O = CTP + L-glutamate + ADP + phosphate + 2 H(+) [RHEA:26426]
  UTP + NH4(+) + ATP = CTP + ADP + phosphate + 2 H(+) [RHEA:16597]
  L-glutamine + H2O = L-glutamate + NH4(+) [RHEA:15889]

Pathway: CTP biosynthesis via de novo pathway (pyrimidine metabolism) in Granulicella mallensis MP5ACTX8.
